L-cysteine biosynthesis in Janthinobacterium svalbardense

Class: Amino-acid biosynthesis. Proteins placed by automatic annotation (unreviewed entries).

Sub-pathway: L-cysteine from L-serine
Step 2 of 2: cysteine synthase (EC 2.5.1.47). Genes: CNX70_08230 (A0A290WTD8), cysK (CNX70_26405, A0A290X2C9)
  O-acetyl-L-serine + hydrogen sulfide = L-cysteine + acetate [RHEA:14829]
